A KEGG organism pathway
Organism: Acinetobacter sp. BHS4 (Prokaryotes > Bacteria > other Gammaproteobacteria > Acinetobacter)
Genes are placed on KEGG's reference pathway by orthology. The organism may not use every step.

## Reactions
  D-Glucose 1-phosphate <=> D-Glucose 6-phosphate (R08639, EC 5.4.2.2). Catalysed by phosphomannomutase / phosphoglucomutase: KIP84_14125.
  1D-myo-Inositol 3-phosphate => myo-Inositol. 1D-myo-Inositol 3-phosphate + H2O <=> myo-Inositol + Orthophosphate (R01187, EC 3.1.3.25). Catalysed by myo-inositol-1(or 4)-monophosphatase: KIP84_02065.

Name of this pathway: Streptomycin biosynthesis - Acinetobacter sp. BHS4
KEGG pathway acie00521
Class: Metabolism > Biosynthesis of other secondary metabolites

Streptomycin is an aminocyclitol-aminoglycoside antibiotic produced by Streptomyces griseus. Streptomycin consists of aminocyclitol (streptidine), 6-deoxyhexose (streptose), and N-methyl-L-glucosamine moieties, which are formed by independent biosynthetic pathways. All of the moieties are derived from D-glucose. The streptidine moiety is synthesized via myo-inositol, which is then oxidized at C-1 and transaminated to give scyllo-inosamine. After phosphorylation, the compound is transamidinated by arginine. The same procedure is repeated at the C-3 position. The streptose moiety is made from D-glucose via a dTDP-glucose pathway. The exact biosynthetic route for the N-methyl-L-glucosamine moiety is unknown, though the biosynthetic gene cluster have been proposed.
